Pathway: Nicotinate and nicotinamide metabolism - Bradyrhizobium daqingense
KEGG pathway bdg00760
Organism: Bradyrhizobium daqingense (Prokaryotes > Bacteria > Alphaproteobacteria > Bradyrhizobium)
The steps and any description are KEGG's general ones. This genome's genes are matched to them by orthology.
Only part of this genome's gene assignments is listed here.
Class: Metabolism > Metabolism of cofactors and vitamins

NAD biosynthesis, aspartate => quinolinate => NAD (module M00115, partly present):
1. L-Aspartate => Iminoaspartate. L-Aspartate + Oxygen <=> Iminoaspartate + Hydrogen peroxide (R00481, EC 1.4.3.16). Catalysed by L-aspartate oxidase: LPJ38_15500.
2. Iminoaspartate => Quinolinate. Quinolinate + 2 H2O + Orthophosphate <=> Iminoaspartate + Glycerone phosphate (R04292, EC 2.5.1.72). Catalysed by quinolinate synthase: nadA (LPJ38_15505).
3. Quinolinate => Nicotinate D-ribonucleotide. Nicotinate D-ribonucleotide + Diphosphate + CO2 <=> Quinolinate + 5-Phospho-alpha-D-ribose 1-diphosphate (R03348, EC 2.4.2.19). Catalysed by nicotinate-nucleotide pyrophosphorylase (carboxylating): nadC (LPJ38_15495).
4. Nicotinate D-ribonucleotide <=> Deamino-NAD+. Reaction R03005.
5. Deamino-NAD+ => NAD+. ATP + Deamino-NAD+ + Ammonia <=> AMP + Diphosphate + NAD+ (R00189, EC 6.3.1.5). Catalysed by NAD+ synthase: LPJ38_21085.

Further reactions:
Maleic acid <=> Fumarate (R01087, EC 5.2.1.1). Catalysed by maleate isomerase: LPJ38_20300.
Succinate semialdehyde => Succinate. Succinate semialdehyde + NAD+ + H2O <=> Succinate + NADH + H+ (R00713, EC 1.2.1.16). Catalysed by succinate-semialdehyde dehydrogenase / glutarate-semialdehyde dehydrogenase: LPJ38_03455, LPJ38_36405.
Succinate semialdehyde => Succinate. Succinate semialdehyde + NADP+ + H2O <=> Succinate + NADPH + H+ (R00714, EC 1.2.1.16, 1.2.1.79). Catalysed by succinate-semialdehyde dehydrogenase / glutarate-semialdehyde dehydrogenase: LPJ38_03455, LPJ38_36405.
Nicotinate D-ribonucleotide <=> Nicotinate. Nicotinate D-ribonucleotide + Diphosphate + ADP + Orthophosphate <=> Nicotinate + 5-Phospho-alpha-D-ribose 1-diphosphate + ATP + H2O + H+ (R01724, EC 6.3.4.21). Catalysed by nicotinate phosphoribosyltransferase: pncB (LPJ38_34565).
Nicotinate D-ribonucleotide => Nicotinate D-ribonucleoside. Nicotinate D-ribonucleotide + H2O <=> Nicotinate D-ribonucleoside + Orthophosphate (R03346, EC 3.1.3.5). Catalysed by 5'/3'-nucleotidase: surE (LPJ38_25545).
Deamino-NAD+ => Nicotinate D-ribonucleotide. Deamino-NAD+ + H2O <=> AMP + Nicotinate D-ribonucleotide (R03004, EC 3.6.1.22, 3.6.1.9). Catalysed by NAD+ diphosphatase: nudC (LPJ38_08000); nucleoside triphosphate diphosphatase: mazG (LPJ38_24525).
Nicotinamide => Nicotinate. Nicotinamide + H2O <=> Nicotinate + Ammonia (R01268, EC 3.5.1.19). Catalysed by nicotinamidase/pyrazinamidase: pncA (LPJ38_04165), pncA (LPJ38_24830).
NAD+ => Nicotinamide D-ribonucleotide. NAD+ + H2O <=> AMP + Nicotinamide D-ribonucleotide (R00103, EC 3.6.1.22, 3.6.1.9). Catalysed by NAD+ diphosphatase: nudC; nucleoside triphosphate diphosphatase: mazG.
Nicotinamide D-ribonucleotide => Nicotinamide-beta-riboside. Nicotinamide D-ribonucleotide + H2O <=> Nicotinamide-beta-riboside + Orthophosphate (R02323, EC 3.1.3.5). Catalysed by 5'/3'-nucleotidase: surE.
